Organism: Pseudomonas duriflava. Proteins placed by automatic annotation (unreviewed entries).

Sub-pathway: glycolate from 2-phosphoglycolate
Step 1 of 1: phosphoglycolate phosphatase (EC 3.1.3.18). Genes: IQ22_01274 (A0A562QKV1)
  2-phosphoglycolate + H2O = glycolate + phosphate [RHEA:14369]

Pathway: glycolate biosynthesis (organic acid metabolism) in Pseudomonas duriflava.
